Sulfur metabolism in Oleispira sp.
Subsystem of Oleispira_sp__MAG_01__testmultiplegenomes_RAST_fbamodel_SEED_model (TheMEMOLab/SalmonMicrobialGenomeAtlas_SMGA), a genome-scale metabolic model of Oleispira sp.. It holds 3 reactions and 6 genes.
The model file names no subsystems; reactions are grouped by the subsystem or pathway that their identifiers have in BiGG, VMH, KEGG or MetaCyc, so a group may be only a fragment of its pathway.

- HCN + H2S2O3 ⇌ H+ + Sulfite + Thiocyanate in the cytosol_0. thiosulfate:cyanide sulfurtranserase (EC 2.8.1.1), encoded by Oleispira_sp._MAG_01__testmultiplegenomes.RAST.CDS.1893 or Oleispira_sp._MAG_01__testmultiplegenomes.RAST.CDS.505.
- 3 NADPH + 3 H+ + Sulfite → 3 H2O + 3 NADP + H2S in the cytosol_0. hydrogen-sulfide:NADP+ oxidoreductase (EC 1.8.1.2, 1.8.2.2), encoded by Oleispira_sp._MAG_01__testmultiplegenomes.RAST.CDS.114.
- 3-phosphoadenylylsulfate + trdrd → Adenosine 3-5-bisphosphate + H+ + Sulfite + trdox in the cytosol_0. adenosine 3 5 bisphosphate sulfite oxidized thioredoxin oxidoreductase 3 phosphoadenosine 5 phosphosulfate forming (EC 1.8.4.8), encoded by Oleispira_sp._MAG_01__testmultiplegenomes.RAST.CDS.126 or (Oleispira_sp._MAG_01__testmultiplegenomes.RAST.CDS.369 or Oleispira_sp._MAG_01__testmultiplegenomes.RAST.CDS.971).

Genes: Oleispira_sp._MAG_01__testmultiplegenomes.RAST.CDS.114, Oleispira_sp._MAG_01__testmultiplegenomes.RAST.CDS.1893, Oleispira_sp._MAG_01__testmultiplegenomes.RAST.CDS.505, Oleispira_sp._MAG_01__testmultiplegenomes.RAST.CDS.126, Oleispira_sp._MAG_01__testmultiplegenomes.RAST.CDS.369, Oleispira_sp._MAG_01__testmultiplegenomes.RAST.CDS.971